Molybdopterin biosynthesis in Streptomyces calidiresistens

Class: Cofactor biosynthesis. Proteins placed by automatic annotation (unreviewed entries).

Member: molybdopterin molybdotransferase (EC 2.10.1.1). Genes: FOE67_08310 (A0A7W3T239), FOE67_16205 (A0A7W3T501), FOE67_17340 (A0A7W3T5L9)
  adenylyl-molybdopterin + molybdate = Mo-molybdopterin + AMP + H(+) [RHEA:35047]
Member: GTP 3',8-cyclase (EC 4.1.99.22). Genes: moaA (FOE67_25420, A0A7W3T8H0)
  GTP + AH2 + S-adenosyl-L-methionine = (8S)-3',8-cyclo-7,8-dihydroguanosine 5'-triphosphate + 5'-deoxyadenosine + L-methionine + A + H(+) [RHEA:49576]
Member: cyclic pyranopterin monophosphate synthase (EC 4.6.1.17). Genes: moaC (FOE67_08315, A0A7W3T257)
  (8S)-3',8-cyclo-7,8-dihydroguanosine 5'-triphosphate = cyclic pyranopterin phosphate + diphosphate [RHEA:49580]
Other members. Genes: FOE67_08320 (A0A7W3T226)
